Organism: Homo sapiens
Evidence: text mining, prediction, high-throughput screens or automatic expansion of pathway diagrams; not curated as such by hand

Text-mined or predicted regulation:
- Transcription factors without a cited paper, each regulates transcription of [this gene product]: ESR1 [PAZAR, DoRothEA confidence D]; FOS [JASPAR, PAZAR, DoRothEA confidence C]; MYC [RegNetwork, TRED, DoRothEA confidence D]; TAL1 [ENCODE-proximal]

Target: CCRL2
Identifier: O00421
Protein name: C-C chemokine receptor-like 2